One subsystem of EMBL GEMs Herbaspirillum autotrophicum IAM 14942, a genome-scale metabolic model of Herbaspirillum autotrophicum IAM 14942: 3 reactions and 4 genes.
The model file names no subsystems; reactions are grouped by the subsystem or pathway that their identifiers have in BiGG, VMH, KEGG or MetaCyc, so a group may be only a fragment of its pathway.

1. Glycerol-3-phosphate dehydrogenase (FAD), EC 1.1.99.5
   FAD + Glycerol 3-phosphate => Dihydroxyacetone phosphate + FADH2  (cytosol)
   Genes: WP_050464777.1

2. Gamma-hydroxybutyrate dehydrogenase (NADPH), EC 1.1.1.-, 1.1.1.
   H+ + NADPH + Succinic semialdehyde <=> Gamma-hydroxybutyrate + NADP+  (cytosol)
   Genes: WP_050462552.1

3. 3-oxoacid CoA-transferase (Succinyl-CoA: acetoacetate), EC 2.8.3.5
   Acetoacetate + Succinyl-CoA => Acetoacetyl-CoA + Succinate  (cytosol)
   Genes: WP_050463783.1 or (WP_050463783.1 and WP_050463784.1)

Genes: WP_050464777.1, WP_050462552.1, WP_050463783.1, WP_050463784.1

Subsystem: Central Metabolism